Organism: Rattus norvegicus (translated from human by orthology)
Evidence: text mining, prediction, high-throughput screens or automatic expansion of pathway diagrams; not curated as such by hand

Text-mined or predicted regulation:
- Transcription factors without a cited paper, each regulates transcription of [this gene product]: A0A8I5ZMQ8, A6IHU9, Egr1, Esr1, Ets1, Fos, Foxa1, Gata2, Gata3, Hnf4a, Mitf, Prdm14, Tp53 [PAZAR, DoRothEA confidence D]; A0A8I6GBK7, Esrra, Zc3h8, Zfp1007l1, Zfp273l-ps1, Znf750 [ReMap, DoRothEA confidence D]; Jund, Nrf1 [ENCODE-proximal]; Rfx1 [ARACNe-GTEx, ReMap, DoRothEA confidence C]; Tfap2c [HOCOMOCO, PAZAR, ReMap, DoRothEA confidence B]

Target: Katnip
Identifier: F1LX85